Organism: Oryza sativa Indica Group
Source: PlantRegMap (part 3 of 7)
Method: promoter scan with the factor's binding motif, no further support

Genes with the motif in their promoter, continued:
BGIOSGA010919, BGIOSGA010920, BGIOSGA010921, BGIOSGA010924, BGIOSGA010927, BGIOSGA010928, BGIOSGA010929, BGIOSGA010931, BGIOSGA010934, BGIOSGA010939, BGIOSGA010940, BGIOSGA010944, BGIOSGA010947, BGIOSGA010948, BGIOSGA010955, BGIOSGA010956, BGIOSGA010957, BGIOSGA010963, BGIOSGA010966, BGIOSGA010969, BGIOSGA010972, BGIOSGA010974, BGIOSGA010978, BGIOSGA010980, BGIOSGA010985,
BGIOSGA010988, BGIOSGA010989, BGIOSGA010991, BGIOSGA010992, BGIOSGA010993, BGIOSGA010996, BGIOSGA010999, BGIOSGA011006, BGIOSGA011007, BGIOSGA011009, BGIOSGA011011, BGIOSGA011012, BGIOSGA011022, BGIOSGA011023, BGIOSGA011029, BGIOSGA011032, BGIOSGA011036, BGIOSGA011037, BGIOSGA011052, BGIOSGA011053, BGIOSGA011055, BGIOSGA011057, BGIOSGA011063, BGIOSGA011064, BGIOSGA011072,
BGIOSGA011076, BGIOSGA011077, BGIOSGA011078, BGIOSGA011083, BGIOSGA011085, BGIOSGA011089, BGIOSGA011090, BGIOSGA011091, BGIOSGA011093, BGIOSGA011096, BGIOSGA011097, BGIOSGA011106, BGIOSGA011108, BGIOSGA011112, BGIOSGA011114, BGIOSGA011115, BGIOSGA011116, BGIOSGA011117, BGIOSGA011118, BGIOSGA011119, BGIOSGA011122, BGIOSGA011128, BGIOSGA011130, BGIOSGA011133, BGIOSGA011136,
BGIOSGA011139, BGIOSGA011145, BGIOSGA011146, BGIOSGA011148, BGIOSGA011150, BGIOSGA011151, BGIOSGA011152, BGIOSGA011159, BGIOSGA011163, BGIOSGA011166, BGIOSGA011167, BGIOSGA011169, BGIOSGA011170, BGIOSGA011173, BGIOSGA011175, BGIOSGA011176, BGIOSGA011178, BGIOSGA011180, BGIOSGA011182, BGIOSGA011186, BGIOSGA011188, BGIOSGA011189, BGIOSGA011192, BGIOSGA011193, BGIOSGA011195,
BGIOSGA011196, BGIOSGA011199, BGIOSGA011201, BGIOSGA011203, BGIOSGA011206, BGIOSGA011207, BGIOSGA011213, BGIOSGA011217, BGIOSGA011218, BGIOSGA011220, BGIOSGA011222, BGIOSGA011223, BGIOSGA011224, BGIOSGA011226, BGIOSGA011228, BGIOSGA011229, BGIOSGA011230, BGIOSGA011231, BGIOSGA011233, BGIOSGA011240, BGIOSGA011242, BGIOSGA011245, BGIOSGA011246, BGIOSGA011247, BGIOSGA011249,
BGIOSGA011250, BGIOSGA011253, BGIOSGA011257, BGIOSGA011258, BGIOSGA011259, BGIOSGA011261, BGIOSGA011262, BGIOSGA011263, BGIOSGA011264, BGIOSGA011267, BGIOSGA011268, BGIOSGA011269, BGIOSGA011270, BGIOSGA011272, BGIOSGA011273, BGIOSGA011278, BGIOSGA011281, BGIOSGA011288, BGIOSGA011292, BGIOSGA011297, BGIOSGA011299, BGIOSGA011300, BGIOSGA011301, BGIOSGA011302, BGIOSGA011310,
BGIOSGA011316, BGIOSGA011317, BGIOSGA011320, BGIOSGA011321, BGIOSGA011327, BGIOSGA011330, BGIOSGA011331, BGIOSGA011335, BGIOSGA011343, BGIOSGA011345, BGIOSGA011347, BGIOSGA011348, BGIOSGA011350, BGIOSGA011352, BGIOSGA011357, BGIOSGA011365, BGIOSGA011366, BGIOSGA011368, BGIOSGA011372, BGIOSGA011374, BGIOSGA011377, BGIOSGA011379, BGIOSGA011383, BGIOSGA011388, BGIOSGA011389,
BGIOSGA011390, BGIOSGA011392, BGIOSGA011403, BGIOSGA011405, BGIOSGA011406, BGIOSGA011409, BGIOSGA011410, BGIOSGA011412, BGIOSGA011413, BGIOSGA011414, BGIOSGA011417, BGIOSGA011419, BGIOSGA011423, BGIOSGA011425, BGIOSGA011426, BGIOSGA011427, BGIOSGA011429, BGIOSGA011431, BGIOSGA011433, BGIOSGA011435, BGIOSGA011437, BGIOSGA011443, BGIOSGA011444, BGIOSGA011445, BGIOSGA011447,
BGIOSGA011448, BGIOSGA011463, BGIOSGA011469, BGIOSGA011470, BGIOSGA011475, BGIOSGA011476, BGIOSGA011477, BGIOSGA011478, BGIOSGA011480, BGIOSGA011482, BGIOSGA011488, BGIOSGA011490, BGIOSGA011492, BGIOSGA011496, BGIOSGA011497, BGIOSGA011500, BGIOSGA011501, BGIOSGA011510, BGIOSGA011517, BGIOSGA011518, BGIOSGA011519, BGIOSGA011521, BGIOSGA011525, BGIOSGA011529, BGIOSGA011531,
BGIOSGA011535, BGIOSGA011536, BGIOSGA011537, BGIOSGA011541, BGIOSGA011542, BGIOSGA011543, BGIOSGA011544, BGIOSGA011545, BGIOSGA011546, BGIOSGA011549, BGIOSGA011550, BGIOSGA011552, BGIOSGA011555, BGIOSGA011556, BGIOSGA011558, BGIOSGA011560, BGIOSGA011562, BGIOSGA011563, BGIOSGA011566, BGIOSGA011573, BGIOSGA011574, BGIOSGA011575, BGIOSGA011576, BGIOSGA011579, BGIOSGA011582,
BGIOSGA011584, BGIOSGA011589, BGIOSGA011590, BGIOSGA011591, BGIOSGA011592, BGIOSGA011593, BGIOSGA011596, BGIOSGA011599, BGIOSGA011600, BGIOSGA011603, BGIOSGA011604, BGIOSGA011605, BGIOSGA011616, BGIOSGA011618, BGIOSGA011619, BGIOSGA011623, BGIOSGA011624, BGIOSGA011625, BGIOSGA011626, BGIOSGA011628, BGIOSGA011629, BGIOSGA011634, BGIOSGA011639, BGIOSGA011640, BGIOSGA011641,
BGIOSGA011642, BGIOSGA011646, BGIOSGA011649, BGIOSGA011650, BGIOSGA011652, BGIOSGA011653, BGIOSGA011657, BGIOSGA011659, BGIOSGA011664, BGIOSGA011665, BGIOSGA011666, BGIOSGA011670, BGIOSGA011674, BGIOSGA011675, BGIOSGA011676, BGIOSGA011677, BGIOSGA011680, BGIOSGA011682, BGIOSGA011683, BGIOSGA011686, BGIOSGA011689, BGIOSGA011690, BGIOSGA011692, BGIOSGA011696, BGIOSGA011698,
BGIOSGA011699, BGIOSGA011700, BGIOSGA011701, BGIOSGA011702, BGIOSGA011704, BGIOSGA011705, BGIOSGA011709, BGIOSGA011712, BGIOSGA011713, BGIOSGA011715, BGIOSGA011716, BGIOSGA011718, BGIOSGA011719, BGIOSGA011722, BGIOSGA011725, BGIOSGA011729, BGIOSGA011730, BGIOSGA011731, BGIOSGA011732, BGIOSGA011733, BGIOSGA011734, BGIOSGA011736, BGIOSGA011739, BGIOSGA011741, BGIOSGA011746,
BGIOSGA011750, BGIOSGA011751, BGIOSGA011755, BGIOSGA011758, BGIOSGA011772, BGIOSGA011774, BGIOSGA011775, BGIOSGA011776, BGIOSGA011779, BGIOSGA011781, BGIOSGA011783, BGIOSGA011784, BGIOSGA011785, BGIOSGA011786, BGIOSGA011792, BGIOSGA011799, BGIOSGA011800, BGIOSGA011801, BGIOSGA011805, BGIOSGA011807, BGIOSGA011810, BGIOSGA011813, BGIOSGA011814, BGIOSGA011815, BGIOSGA011820,
BGIOSGA011821, BGIOSGA011827, BGIOSGA011835, BGIOSGA011836, BGIOSGA011842, BGIOSGA011843, BGIOSGA011846, BGIOSGA011847, BGIOSGA011848, BGIOSGA011857, BGIOSGA011858, BGIOSGA011859, BGIOSGA011860, BGIOSGA011861, BGIOSGA011865, BGIOSGA011872, BGIOSGA011874, BGIOSGA011875, BGIOSGA011876, BGIOSGA011877, BGIOSGA011883, BGIOSGA011892, BGIOSGA011893, BGIOSGA011894, BGIOSGA011896,
BGIOSGA011897, BGIOSGA011899, BGIOSGA011900, BGIOSGA011903, BGIOSGA011906, BGIOSGA011908, BGIOSGA011917, BGIOSGA011919, BGIOSGA011921, BGIOSGA011922, BGIOSGA011925, BGIOSGA011927, BGIOSGA011930, BGIOSGA011931, BGIOSGA011933, BGIOSGA011939, BGIOSGA011946, BGIOSGA011947, BGIOSGA011954, BGIOSGA011957, BGIOSGA011959, BGIOSGA011960, BGIOSGA011962, BGIOSGA011963, BGIOSGA011965,
BGIOSGA011966, BGIOSGA011977, BGIOSGA011984, BGIOSGA011985, BGIOSGA011988, BGIOSGA011993, BGIOSGA011995, BGIOSGA011997, BGIOSGA012001, BGIOSGA012002, BGIOSGA012003, BGIOSGA012004, BGIOSGA012007, BGIOSGA012008, BGIOSGA012010, BGIOSGA012012, BGIOSGA012016, BGIOSGA012018, BGIOSGA012020, BGIOSGA012021, BGIOSGA012023, BGIOSGA012024, BGIOSGA012025, BGIOSGA012027, BGIOSGA012028,
BGIOSGA012031, BGIOSGA012049, BGIOSGA012053, BGIOSGA012058, BGIOSGA012060, BGIOSGA012063, BGIOSGA012066, BGIOSGA012071, BGIOSGA012074, BGIOSGA012078, BGIOSGA012080, BGIOSGA012082, BGIOSGA012084, BGIOSGA012085, BGIOSGA012086, BGIOSGA012087, BGIOSGA012088, BGIOSGA012096, BGIOSGA012107, BGIOSGA012112, BGIOSGA012113, BGIOSGA012114, BGIOSGA012115, BGIOSGA012119, BGIOSGA012120,
BGIOSGA012122, BGIOSGA012125, BGIOSGA012126, BGIOSGA012128, BGIOSGA012133, BGIOSGA012134, BGIOSGA012135, BGIOSGA012138, BGIOSGA012139, BGIOSGA012141, BGIOSGA012144, BGIOSGA012149, BGIOSGA012155, BGIOSGA012158, BGIOSGA012159, BGIOSGA012161, BGIOSGA012162, BGIOSGA012163, BGIOSGA012164, BGIOSGA012166, BGIOSGA012169, BGIOSGA012170, BGIOSGA012174, BGIOSGA012175, BGIOSGA012183,
BGIOSGA012184, BGIOSGA012190, BGIOSGA012192, BGIOSGA012193, BGIOSGA012194, BGIOSGA012196, BGIOSGA012198, BGIOSGA012201, BGIOSGA012202, BGIOSGA012205, BGIOSGA012206, BGIOSGA012207, BGIOSGA012208, BGIOSGA012209, BGIOSGA012222, BGIOSGA012227, BGIOSGA012230, BGIOSGA012231, BGIOSGA012235, BGIOSGA012236, BGIOSGA012241, BGIOSGA012249, BGIOSGA012251, BGIOSGA012252, BGIOSGA012256,
BGIOSGA012260, BGIOSGA012265, BGIOSGA012268, BGIOSGA012272, BGIOSGA012273, BGIOSGA012277, BGIOSGA012279, BGIOSGA012281, BGIOSGA012283, BGIOSGA012293, BGIOSGA012300, BGIOSGA012302, BGIOSGA012303, BGIOSGA012304, BGIOSGA012306, BGIOSGA012309, BGIOSGA012312, BGIOSGA012313, BGIOSGA012314, BGIOSGA012316, BGIOSGA012317, BGIOSGA012321, BGIOSGA012322, BGIOSGA012324, BGIOSGA012326,
BGIOSGA012331, BGIOSGA012337, BGIOSGA012339, BGIOSGA012343, BGIOSGA012344, BGIOSGA012349, BGIOSGA012351, BGIOSGA012352, BGIOSGA012359, BGIOSGA012360, BGIOSGA012363, BGIOSGA012364, BGIOSGA012368, BGIOSGA012370, BGIOSGA012372, BGIOSGA012375, BGIOSGA012381, BGIOSGA012386, BGIOSGA012388, BGIOSGA012394, BGIOSGA012397, BGIOSGA012399, BGIOSGA012405, BGIOSGA012407, BGIOSGA012410,
BGIOSGA012411, BGIOSGA012412, BGIOSGA012413, BGIOSGA012416, BGIOSGA012418, BGIOSGA012419, BGIOSGA012420, BGIOSGA012421, BGIOSGA012422, BGIOSGA012425, BGIOSGA012426, BGIOSGA012434, BGIOSGA012435, BGIOSGA012438, BGIOSGA012439, BGIOSGA012442, BGIOSGA012444, BGIOSGA012445, BGIOSGA012452, BGIOSGA012453, BGIOSGA012454, BGIOSGA012455, BGIOSGA012456, BGIOSGA012459, BGIOSGA012460,
BGIOSGA012462, BGIOSGA012463, BGIOSGA012464, BGIOSGA012465, BGIOSGA012468, BGIOSGA012469, BGIOSGA012471, BGIOSGA012473, BGIOSGA012475, BGIOSGA012484, BGIOSGA012487, BGIOSGA012489, BGIOSGA012490, BGIOSGA012493, BGIOSGA012494, BGIOSGA012495, BGIOSGA012496, BGIOSGA012501, BGIOSGA012503, BGIOSGA012513, BGIOSGA012515, BGIOSGA012517, BGIOSGA012521, BGIOSGA012522, BGIOSGA012524,
BGIOSGA012526, BGIOSGA012531, BGIOSGA012537, BGIOSGA012540, BGIOSGA012541, BGIOSGA012546, BGIOSGA012549, BGIOSGA012550, BGIOSGA012552, BGIOSGA012554, BGIOSGA012555, BGIOSGA012556, BGIOSGA012560, BGIOSGA012562, BGIOSGA012563, BGIOSGA012564, BGIOSGA012565, BGIOSGA012566, BGIOSGA012575, BGIOSGA012576, BGIOSGA012579, BGIOSGA012581, BGIOSGA012584, BGIOSGA012587, BGIOSGA012593,
BGIOSGA012594, BGIOSGA012597, BGIOSGA012598, BGIOSGA012599, BGIOSGA012600, BGIOSGA012602, BGIOSGA012603, BGIOSGA012607, BGIOSGA012608, BGIOSGA012610, BGIOSGA012614, BGIOSGA012615, BGIOSGA012617, BGIOSGA012620, BGIOSGA012622, BGIOSGA012624, BGIOSGA012625, BGIOSGA012628, BGIOSGA012629, BGIOSGA012630, BGIOSGA012634, BGIOSGA012636, BGIOSGA012637, BGIOSGA012640, BGIOSGA012641,
BGIOSGA012643, BGIOSGA012644, BGIOSGA012650, BGIOSGA012651, BGIOSGA012652, BGIOSGA012654, BGIOSGA012655, BGIOSGA012658, BGIOSGA012660, BGIOSGA012665, BGIOSGA012666, BGIOSGA012673, BGIOSGA012675, BGIOSGA012680, BGIOSGA012683, BGIOSGA012686, BGIOSGA012687, BGIOSGA012688, BGIOSGA012690, BGIOSGA012691, BGIOSGA012692, BGIOSGA012696, BGIOSGA012698, BGIOSGA012700, BGIOSGA012701,
BGIOSGA012704, BGIOSGA012705, BGIOSGA012717, BGIOSGA012718, BGIOSGA012719, BGIOSGA012720, BGIOSGA012722, BGIOSGA012723, BGIOSGA012726, BGIOSGA012727, BGIOSGA012728, BGIOSGA012731, BGIOSGA012735, BGIOSGA012738, BGIOSGA012744, BGIOSGA012746, BGIOSGA012747, BGIOSGA012748, BGIOSGA012750, BGIOSGA012751, BGIOSGA012762, BGIOSGA012767, BGIOSGA012770, BGIOSGA012773, BGIOSGA012775,
BGIOSGA012778, BGIOSGA012779, BGIOSGA012781, BGIOSGA012783, BGIOSGA012784, BGIOSGA012785, BGIOSGA012788, BGIOSGA012790, BGIOSGA012792, BGIOSGA012794, BGIOSGA012795, BGIOSGA012798, BGIOSGA012799, BGIOSGA012802, BGIOSGA012803, BGIOSGA012809, BGIOSGA012810, BGIOSGA012811, BGIOSGA012812, BGIOSGA012815, BGIOSGA012816, BGIOSGA012818, BGIOSGA012820, BGIOSGA012821, BGIOSGA012824,
BGIOSGA012826, BGIOSGA012828, BGIOSGA012832, BGIOSGA012837, BGIOSGA012839, BGIOSGA012842, BGIOSGA012844, BGIOSGA012846, BGIOSGA012847, BGIOSGA012850, BGIOSGA012851, BGIOSGA012857, BGIOSGA012858, BGIOSGA012861, BGIOSGA012862, BGIOSGA012863, BGIOSGA012864, BGIOSGA012865, BGIOSGA012870, BGIOSGA012871, BGIOSGA012876, BGIOSGA012877, BGIOSGA012881, BGIOSGA012882, BGIOSGA012888,
BGIOSGA012891, BGIOSGA012893, BGIOSGA012894, BGIOSGA012896, BGIOSGA012898, BGIOSGA012899, BGIOSGA012909, BGIOSGA012910, BGIOSGA012916, BGIOSGA012924, BGIOSGA012925, BGIOSGA012926, BGIOSGA012928, BGIOSGA012931, BGIOSGA012932, BGIOSGA012940, BGIOSGA012945, BGIOSGA012946, BGIOSGA012947, BGIOSGA012951, BGIOSGA012952, BGIOSGA012953, BGIOSGA012963, BGIOSGA012964, BGIOSGA012965,
BGIOSGA012967, BGIOSGA012968, BGIOSGA012969, BGIOSGA012970, BGIOSGA012974, BGIOSGA012978, BGIOSGA012980, BGIOSGA012982, BGIOSGA012986, BGIOSGA012987, BGIOSGA012988, BGIOSGA012989, BGIOSGA012990, BGIOSGA012991, BGIOSGA012994, BGIOSGA012996, BGIOSGA013002, BGIOSGA013005, BGIOSGA013006, BGIOSGA013008, BGIOSGA013018, BGIOSGA013019, BGIOSGA013023, BGIOSGA013025, BGIOSGA013026,
BGIOSGA013027, BGIOSGA013037, BGIOSGA013040, BGIOSGA013050, BGIOSGA013051, BGIOSGA013053, BGIOSGA013059, BGIOSGA013061, BGIOSGA013063, BGIOSGA013064, BGIOSGA013067, BGIOSGA013068, BGIOSGA013072, BGIOSGA013073, BGIOSGA013074, BGIOSGA013075, BGIOSGA013077, BGIOSGA013079, BGIOSGA013086, BGIOSGA013087, BGIOSGA013088, BGIOSGA013089, BGIOSGA013090, BGIOSGA013098, BGIOSGA013100,
BGIOSGA013101, BGIOSGA013105, BGIOSGA013106, BGIOSGA013107, BGIOSGA013109, BGIOSGA013111, BGIOSGA013112, BGIOSGA013113, BGIOSGA013119, BGIOSGA013126, BGIOSGA013127, BGIOSGA013128, BGIOSGA013131, BGIOSGA013141, BGIOSGA013142, BGIOSGA013151, BGIOSGA013153, BGIOSGA013157, BGIOSGA013158, BGIOSGA013159, BGIOSGA013161, BGIOSGA013162, BGIOSGA013166, BGIOSGA013167, BGIOSGA013175,
BGIOSGA013179, BGIOSGA013180, BGIOSGA013181, BGIOSGA013187, BGIOSGA013189, BGIOSGA013191, BGIOSGA013194, BGIOSGA013198, BGIOSGA013199, BGIOSGA013205, BGIOSGA013208, BGIOSGA013211, BGIOSGA013212, BGIOSGA013213, BGIOSGA013214, BGIOSGA013215, BGIOSGA013217, BGIOSGA013221, BGIOSGA013222, BGIOSGA013223, BGIOSGA013225, BGIOSGA013230, BGIOSGA013233, BGIOSGA013235, BGIOSGA013236,
BGIOSGA013237, BGIOSGA013238, BGIOSGA013240, BGIOSGA013243, BGIOSGA013244, BGIOSGA013251, BGIOSGA013253, BGIOSGA013263, BGIOSGA013264, BGIOSGA013268, BGIOSGA013269, BGIOSGA013272, BGIOSGA013280, BGIOSGA013281, BGIOSGA013283, BGIOSGA013284, BGIOSGA013288, BGIOSGA013291, BGIOSGA013292, BGIOSGA013294, BGIOSGA013297, BGIOSGA013304, BGIOSGA013305, BGIOSGA013306, BGIOSGA013307,
BGIOSGA013310, BGIOSGA013312, BGIOSGA013313, BGIOSGA013328, BGIOSGA013329, BGIOSGA013331, BGIOSGA013336, BGIOSGA013337, BGIOSGA013338, BGIOSGA013344, BGIOSGA013348, BGIOSGA013350, BGIOSGA013352, BGIOSGA013354, BGIOSGA013355, BGIOSGA013356, BGIOSGA013357, BGIOSGA013358, BGIOSGA013359, BGIOSGA013360, BGIOSGA013361, BGIOSGA013362, BGIOSGA013363, BGIOSGA013365, BGIOSGA013366,
BGIOSGA013370, BGIOSGA013376, BGIOSGA013377, BGIOSGA013378, BGIOSGA013386, BGIOSGA013391, BGIOSGA013393, BGIOSGA013397, BGIOSGA013400, BGIOSGA013401, BGIOSGA013407, BGIOSGA013408, BGIOSGA013411, BGIOSGA013413, BGIOSGA013414, BGIOSGA013415, BGIOSGA013416, BGIOSGA013417, BGIOSGA013418, BGIOSGA013419, BGIOSGA013420, BGIOSGA013421, BGIOSGA013423, BGIOSGA013424, BGIOSGA013426,
BGIOSGA013432, BGIOSGA013436, BGIOSGA013439, BGIOSGA013440, BGIOSGA013452, BGIOSGA013457, BGIOSGA013458, BGIOSGA013459, BGIOSGA013461, BGIOSGA013462, BGIOSGA013463, BGIOSGA013464, BGIOSGA013467, BGIOSGA013470, BGIOSGA013471, BGIOSGA013472, BGIOSGA013473, BGIOSGA013474, BGIOSGA013475, BGIOSGA013476, BGIOSGA013478, BGIOSGA013479, BGIOSGA013480, BGIOSGA013481, BGIOSGA013482,
BGIOSGA013484, BGIOSGA013487, BGIOSGA013494, BGIOSGA013495, BGIOSGA013499, BGIOSGA013504, BGIOSGA013507, BGIOSGA013508, BGIOSGA013509, BGIOSGA013510, BGIOSGA013515, BGIOSGA013516, BGIOSGA013517, BGIOSGA013518, BGIOSGA013520, BGIOSGA013521, BGIOSGA013522, BGIOSGA013523, BGIOSGA013524, BGIOSGA013527, BGIOSGA013530, BGIOSGA013531, BGIOSGA013533, BGIOSGA013535, BGIOSGA013537,
BGIOSGA013538, BGIOSGA013539, BGIOSGA013542, BGIOSGA013546, BGIOSGA013547, BGIOSGA013548, BGIOSGA013549, BGIOSGA013550, BGIOSGA013554, BGIOSGA013557, BGIOSGA013560, BGIOSGA013564, BGIOSGA013565, BGIOSGA013566, BGIOSGA013567, BGIOSGA013569, BGIOSGA013571, BGIOSGA013572, BGIOSGA013574, BGIOSGA013575, BGIOSGA013578, BGIOSGA013579, BGIOSGA013580, BGIOSGA013582, BGIOSGA013584,
BGIOSGA013586, BGIOSGA013587, BGIOSGA013588, BGIOSGA013589, BGIOSGA013590, BGIOSGA013593, BGIOSGA013595, BGIOSGA013598, BGIOSGA013599, BGIOSGA013600, BGIOSGA013602, BGIOSGA013603, BGIOSGA013604, BGIOSGA013606, BGIOSGA013607, BGIOSGA013608, BGIOSGA013611, BGIOSGA013615, BGIOSGA013616, BGIOSGA013617, BGIOSGA013620, BGIOSGA013621, BGIOSGA013622, BGIOSGA013623, BGIOSGA013625,
BGIOSGA013626, BGIOSGA013627, BGIOSGA013631, BGIOSGA013633, BGIOSGA013634, BGIOSGA013635, BGIOSGA013636, BGIOSGA013637, BGIOSGA013638, BGIOSGA013641, BGIOSGA013642, BGIOSGA013647, BGIOSGA013657, BGIOSGA013662, BGIOSGA013663, BGIOSGA013664, BGIOSGA013666, BGIOSGA013670, BGIOSGA013672, BGIOSGA013673, BGIOSGA013675, BGIOSGA013676, BGIOSGA013684, BGIOSGA013687, BGIOSGA013688,
BGIOSGA013689, BGIOSGA013690, BGIOSGA013691, BGIOSGA013692, BGIOSGA013694, BGIOSGA013697, BGIOSGA013700, BGIOSGA013703, BGIOSGA013705, BGIOSGA013708, BGIOSGA013709, BGIOSGA013710, BGIOSGA013712, BGIOSGA013719, BGIOSGA013720, BGIOSGA013722, BGIOSGA013724, BGIOSGA013727, BGIOSGA013728, BGIOSGA013731, BGIOSGA013733, BGIOSGA013734, BGIOSGA013740, BGIOSGA013745, BGIOSGA013749,
BGIOSGA013751, BGIOSGA013752, BGIOSGA013755, BGIOSGA013757, BGIOSGA013763, BGIOSGA013764, BGIOSGA013765, BGIOSGA013766, BGIOSGA013767, BGIOSGA013768, BGIOSGA013770, BGIOSGA013772, BGIOSGA013773, BGIOSGA013774, BGIOSGA013776, BGIOSGA013780, BGIOSGA013782, BGIOSGA013784, BGIOSGA013785, BGIOSGA013787, BGIOSGA013791, BGIOSGA013793, BGIOSGA013795, BGIOSGA013796, BGIOSGA013798,
BGIOSGA013799, BGIOSGA013800, BGIOSGA013802, BGIOSGA013807, BGIOSGA013813, BGIOSGA013814, BGIOSGA013815, BGIOSGA013816, BGIOSGA013820, BGIOSGA013821, BGIOSGA013823, BGIOSGA013824, BGIOSGA013825, BGIOSGA013826, BGIOSGA013827, BGIOSGA013830, BGIOSGA013834, BGIOSGA013840, BGIOSGA013842, BGIOSGA013843, BGIOSGA013844, BGIOSGA013845, BGIOSGA013846, BGIOSGA013847, BGIOSGA013848,
BGIOSGA013850, BGIOSGA013851, BGIOSGA013852, BGIOSGA013853, BGIOSGA013854, BGIOSGA013855, BGIOSGA013858, BGIOSGA013863, BGIOSGA013864, BGIOSGA013865, BGIOSGA013866, BGIOSGA013867, BGIOSGA013869, BGIOSGA013870, BGIOSGA013875, BGIOSGA013877, BGIOSGA013878, BGIOSGA013879, BGIOSGA013881, BGIOSGA013882, BGIOSGA013887, BGIOSGA013900, BGIOSGA013902, BGIOSGA013904, BGIOSGA013908,
BGIOSGA013912, BGIOSGA013913, BGIOSGA013916, BGIOSGA013918, BGIOSGA013922, BGIOSGA013923, BGIOSGA013926, BGIOSGA013929, BGIOSGA013932, BGIOSGA013936, BGIOSGA013939, BGIOSGA013941, BGIOSGA013942, BGIOSGA013943, BGIOSGA013948, BGIOSGA013949, BGIOSGA013952, BGIOSGA013955, BGIOSGA013958, BGIOSGA013960, BGIOSGA013969, BGIOSGA013970, BGIOSGA013972, BGIOSGA013973, BGIOSGA013974,
BGIOSGA013978, BGIOSGA013979, BGIOSGA013982, BGIOSGA013983, BGIOSGA013984, BGIOSGA013986, BGIOSGA013990, BGIOSGA013991, BGIOSGA013992, BGIOSGA013996, BGIOSGA013997, BGIOSGA013998, BGIOSGA013999, BGIOSGA014000, BGIOSGA014003, BGIOSGA014009, BGIOSGA014015, BGIOSGA014017, BGIOSGA014021, BGIOSGA014022, BGIOSGA014024, BGIOSGA014025, BGIOSGA014028, BGIOSGA014029, BGIOSGA014031,
BGIOSGA014032, BGIOSGA014034, BGIOSGA014035, BGIOSGA014036, BGIOSGA014044, BGIOSGA014047, BGIOSGA014051, BGIOSGA014052, BGIOSGA014053, BGIOSGA014054, BGIOSGA014056, BGIOSGA014057, BGIOSGA014059, BGIOSGA014061, BGIOSGA014064, BGIOSGA014067, BGIOSGA014072, BGIOSGA014076, BGIOSGA014078, BGIOSGA014080, BGIOSGA014081, BGIOSGA014083, BGIOSGA014085, BGIOSGA014086, BGIOSGA014087,
BGIOSGA014088, BGIOSGA014091, BGIOSGA014092, BGIOSGA014095, BGIOSGA014097, BGIOSGA014098, BGIOSGA014099, BGIOSGA014103, BGIOSGA014105, BGIOSGA014107, BGIOSGA014109, BGIOSGA014113, BGIOSGA014118, BGIOSGA014119, BGIOSGA014120, BGIOSGA014122, BGIOSGA014123, BGIOSGA014125, BGIOSGA014126, BGIOSGA014127, BGIOSGA014128, BGIOSGA014131, BGIOSGA014133, BGIOSGA014134, BGIOSGA014137,
BGIOSGA014146, BGIOSGA014147, BGIOSGA014148, BGIOSGA014152, BGIOSGA014156, BGIOSGA014160, BGIOSGA014161, BGIOSGA014165, BGIOSGA014170, BGIOSGA014171, BGIOSGA014172, BGIOSGA014173, BGIOSGA014176, BGIOSGA014177, BGIOSGA014179, BGIOSGA014180, BGIOSGA014181, BGIOSGA014182, BGIOSGA014183, BGIOSGA014184, BGIOSGA014185, BGIOSGA014191, BGIOSGA014200, BGIOSGA014204, BGIOSGA014208,
BGIOSGA014209, BGIOSGA014210, BGIOSGA014211, BGIOSGA014213, BGIOSGA014214, BGIOSGA014215, BGIOSGA014223, BGIOSGA014224, BGIOSGA014225, BGIOSGA014227, BGIOSGA014229, BGIOSGA014232, BGIOSGA014245, BGIOSGA014246, BGIOSGA014248, BGIOSGA014251, BGIOSGA014254, BGIOSGA014258, BGIOSGA014260, BGIOSGA014271, BGIOSGA014273, BGIOSGA014275, BGIOSGA014276, BGIOSGA014278, BGIOSGA014279,
BGIOSGA014280, BGIOSGA014282, BGIOSGA014286, BGIOSGA014290, BGIOSGA014294, BGIOSGA014295, BGIOSGA014298, BGIOSGA014299, BGIOSGA014304, BGIOSGA014307, BGIOSGA014313, BGIOSGA014315, BGIOSGA014316, BGIOSGA014317, BGIOSGA014319, BGIOSGA014322, BGIOSGA014325, BGIOSGA014331, BGIOSGA014336, BGIOSGA014337, BGIOSGA014339, BGIOSGA014340, BGIOSGA014341, BGIOSGA014345, BGIOSGA014349,
BGIOSGA014354, BGIOSGA014355, BGIOSGA014365, BGIOSGA014366, BGIOSGA014368, BGIOSGA014371, BGIOSGA014376, BGIOSGA014377, BGIOSGA014380, BGIOSGA014384, BGIOSGA014386, BGIOSGA014391, BGIOSGA014392, BGIOSGA014395, BGIOSGA014396, BGIOSGA014400, BGIOSGA014402, BGIOSGA014403, BGIOSGA014409, BGIOSGA014412, BGIOSGA014413, BGIOSGA014417, BGIOSGA014425, BGIOSGA014432, BGIOSGA014433,
BGIOSGA014436, BGIOSGA014437, BGIOSGA014438, BGIOSGA014443, BGIOSGA014446, BGIOSGA014448, BGIOSGA014451, BGIOSGA014452, BGIOSGA014455, BGIOSGA014457, BGIOSGA014458, BGIOSGA014460, BGIOSGA014462, BGIOSGA014463, BGIOSGA014464, BGIOSGA014470, BGIOSGA014471, BGIOSGA014472, BGIOSGA014474, BGIOSGA014475, BGIOSGA014477, BGIOSGA014479, BGIOSGA014485, BGIOSGA014487, BGIOSGA014498,
BGIOSGA014499, BGIOSGA014503, BGIOSGA014504, BGIOSGA014505, BGIOSGA014506, BGIOSGA014507, BGIOSGA014508, BGIOSGA014512, BGIOSGA014517, BGIOSGA014518, BGIOSGA014519, BGIOSGA014522, BGIOSGA014524, BGIOSGA014539, BGIOSGA014540, BGIOSGA014542, BGIOSGA014545, BGIOSGA014547, BGIOSGA014551, BGIOSGA014555, BGIOSGA014556, BGIOSGA014557, BGIOSGA014563, BGIOSGA014568, BGIOSGA014569,
BGIOSGA014570, BGIOSGA014575, BGIOSGA014577, BGIOSGA014579, BGIOSGA014582, BGIOSGA014584, BGIOSGA014588, BGIOSGA014591, BGIOSGA014595, BGIOSGA014597, BGIOSGA014600, BGIOSGA014606, BGIOSGA014617, BGIOSGA014619, BGIOSGA014620, BGIOSGA014621, BGIOSGA014624, BGIOSGA014627, BGIOSGA014628, BGIOSGA014629, BGIOSGA014634, BGIOSGA014635, BGIOSGA014637, BGIOSGA014639, BGIOSGA014643,
BGIOSGA014644, BGIOSGA014645, BGIOSGA014649, BGIOSGA014650, BGIOSGA014657, BGIOSGA014659, BGIOSGA014660, BGIOSGA014663, BGIOSGA014665, BGIOSGA014666, BGIOSGA014669, BGIOSGA014670, BGIOSGA014672, BGIOSGA014673, BGIOSGA014674, BGIOSGA014679, BGIOSGA014685, BGIOSGA014687, BGIOSGA014690, BGIOSGA014692, BGIOSGA014697, BGIOSGA014699, BGIOSGA014701, BGIOSGA014704, BGIOSGA014705,
BGIOSGA014706, BGIOSGA014715, BGIOSGA014717, BGIOSGA014720, BGIOSGA014728, BGIOSGA014732, BGIOSGA014739, BGIOSGA014740, BGIOSGA014743, BGIOSGA014744, BGIOSGA014745, BGIOSGA014747, BGIOSGA014748, BGIOSGA014751, BGIOSGA014753, BGIOSGA014754, BGIOSGA014762, BGIOSGA014763, BGIOSGA014769, BGIOSGA014773, BGIOSGA014778, BGIOSGA014789, BGIOSGA014792, BGIOSGA014797, BGIOSGA014802,
BGIOSGA014803, BGIOSGA014805, BGIOSGA014810, BGIOSGA014815, BGIOSGA014816, BGIOSGA014819, BGIOSGA014822, BGIOSGA014826, BGIOSGA014828, BGIOSGA014830, BGIOSGA014832, BGIOSGA014834, BGIOSGA014835, BGIOSGA014836, BGIOSGA014838, BGIOSGA014841, BGIOSGA014849, BGIOSGA014855, BGIOSGA014864, BGIOSGA014865, BGIOSGA014866, BGIOSGA014867, BGIOSGA014869, BGIOSGA014873, BGIOSGA014876,
BGIOSGA014879, BGIOSGA014881, BGIOSGA014884, BGIOSGA014885, BGIOSGA014886, BGIOSGA014887, BGIOSGA014891, BGIOSGA014892, BGIOSGA014893, BGIOSGA014894, BGIOSGA014900, BGIOSGA014902, BGIOSGA014903, BGIOSGA014906, BGIOSGA014907, BGIOSGA014915, BGIOSGA014924, BGIOSGA014927, BGIOSGA014930, BGIOSGA014931, BGIOSGA014932, BGIOSGA014933, BGIOSGA014936, BGIOSGA014937, BGIOSGA014943,
BGIOSGA014944, BGIOSGA014945, BGIOSGA014947, BGIOSGA014951, BGIOSGA014953, BGIOSGA014956, BGIOSGA014957, BGIOSGA014961, BGIOSGA014963, BGIOSGA014964, BGIOSGA014966, BGIOSGA014972, BGIOSGA014975, BGIOSGA014976, BGIOSGA014978, BGIOSGA014980, BGIOSGA014982, BGIOSGA014986, BGIOSGA014989, BGIOSGA014990, BGIOSGA014991, BGIOSGA014992, BGIOSGA014995, BGIOSGA015005, BGIOSGA015007,
BGIOSGA015008, BGIOSGA015009, BGIOSGA015010, BGIOSGA015015, BGIOSGA015018, BGIOSGA015020, BGIOSGA015027, BGIOSGA015030, BGIOSGA015041, BGIOSGA015043, BGIOSGA015044, BGIOSGA015046, BGIOSGA015047, BGIOSGA015050, BGIOSGA015052, BGIOSGA015055, BGIOSGA015059, BGIOSGA015061, BGIOSGA015062, BGIOSGA015065, BGIOSGA015067, BGIOSGA015069, BGIOSGA015070, BGIOSGA015077, BGIOSGA015078,
BGIOSGA015079, BGIOSGA015082, BGIOSGA015083, BGIOSGA015084, BGIOSGA015085, BGIOSGA015088, BGIOSGA015090, BGIOSGA015091, BGIOSGA015092, BGIOSGA015095, BGIOSGA015096, BGIOSGA015098, BGIOSGA015099, BGIOSGA015107, BGIOSGA015110, BGIOSGA015113, BGIOSGA015129, BGIOSGA015130, BGIOSGA015140, BGIOSGA015142, BGIOSGA015143, BGIOSGA015144, BGIOSGA015146, BGIOSGA015149, BGIOSGA015150,
BGIOSGA015152, BGIOSGA015154, BGIOSGA015156, BGIOSGA015159, BGIOSGA015161, BGIOSGA015163, BGIOSGA015167, BGIOSGA015173, BGIOSGA015174, BGIOSGA015177, BGIOSGA015178, BGIOSGA015179, BGIOSGA015183, BGIOSGA015184, BGIOSGA015185, BGIOSGA015190, BGIOSGA015191, BGIOSGA015196, BGIOSGA015198, BGIOSGA015201, BGIOSGA015202, BGIOSGA015205, BGIOSGA015211, BGIOSGA015218, BGIOSGA015219,
BGIOSGA015227, BGIOSGA015228, BGIOSGA015229, BGIOSGA015231, BGIOSGA015232, BGIOSGA015233, BGIOSGA015235, BGIOSGA015237, BGIOSGA015238, BGIOSGA015240, BGIOSGA015241, BGIOSGA015254, BGIOSGA015261, BGIOSGA015263, BGIOSGA015278, BGIOSGA015287, BGIOSGA015290, BGIOSGA015291, BGIOSGA015292, BGIOSGA015295, BGIOSGA015296, BGIOSGA015301, BGIOSGA015305, BGIOSGA015311, BGIOSGA015325,
BGIOSGA015328, BGIOSGA015330, BGIOSGA015339, BGIOSGA015341, BGIOSGA015344, BGIOSGA015345, BGIOSGA015346, BGIOSGA015352, BGIOSGA015354, BGIOSGA015355, BGIOSGA015356, BGIOSGA015357, BGIOSGA015358, BGIOSGA015363, BGIOSGA015365, BGIOSGA015369, BGIOSGA015373, BGIOSGA015376, BGIOSGA015386, BGIOSGA015389, BGIOSGA015394, BGIOSGA015395, BGIOSGA015397, BGIOSGA015398, BGIOSGA015399,
BGIOSGA015400, BGIOSGA015405, BGIOSGA015409, BGIOSGA015410, BGIOSGA015418, BGIOSGA015419, BGIOSGA015421, BGIOSGA015423, BGIOSGA015425, BGIOSGA015430, BGIOSGA015437, BGIOSGA015440, BGIOSGA015450, BGIOSGA015452, BGIOSGA015457, BGIOSGA015464, BGIOSGA015465, BGIOSGA015474, BGIOSGA015480, BGIOSGA015481, BGIOSGA015482, BGIOSGA015500, BGIOSGA015505, BGIOSGA015506, BGIOSGA015509,
BGIOSGA015513, BGIOSGA015520, BGIOSGA015531, BGIOSGA015532, BGIOSGA015541, BGIOSGA015544, BGIOSGA015546, BGIOSGA015547, BGIOSGA015550, BGIOSGA015552, BGIOSGA015553, BGIOSGA015558, BGIOSGA015568, BGIOSGA015569, BGIOSGA015573, BGIOSGA015580, BGIOSGA015582, BGIOSGA015595, BGIOSGA015602, BGIOSGA015603, BGIOSGA015604, BGIOSGA015605, BGIOSGA015606, BGIOSGA015607, BGIOSGA015611,
BGIOSGA015614, BGIOSGA015615, BGIOSGA015617, BGIOSGA015623, BGIOSGA015628, BGIOSGA015631, BGIOSGA015634, BGIOSGA015643, BGIOSGA015648, BGIOSGA015651, BGIOSGA015652, BGIOSGA015659, BGIOSGA015660, BGIOSGA015666, BGIOSGA015667, BGIOSGA015668, BGIOSGA015669, BGIOSGA015672, BGIOSGA015674, BGIOSGA015684, BGIOSGA015687, BGIOSGA015688, BGIOSGA015689, BGIOSGA015691, BGIOSGA015692,
BGIOSGA015698, BGIOSGA015707, BGIOSGA015708, BGIOSGA015711, BGIOSGA015712, BGIOSGA015713, BGIOSGA015715, BGIOSGA015718, BGIOSGA015721, BGIOSGA015724, BGIOSGA015725, BGIOSGA015728, BGIOSGA015729, BGIOSGA015730, BGIOSGA015731, BGIOSGA015738, BGIOSGA015740, BGIOSGA015741, BGIOSGA015742, BGIOSGA015749, BGIOSGA015751, BGIOSGA015752, BGIOSGA015757, BGIOSGA015759, BGIOSGA015761,
BGIOSGA015762, BGIOSGA015763, BGIOSGA015764, BGIOSGA015768, BGIOSGA015772, BGIOSGA015775, BGIOSGA015779, BGIOSGA015781, BGIOSGA015783, BGIOSGA015784, BGIOSGA015786, BGIOSGA015793, BGIOSGA015794, BGIOSGA015796, BGIOSGA015800, BGIOSGA015804, BGIOSGA015812, BGIOSGA015814, BGIOSGA015818, BGIOSGA015819, BGIOSGA015821, BGIOSGA015822, BGIOSGA015824, BGIOSGA015825, BGIOSGA015828,
BGIOSGA015830, BGIOSGA015832, BGIOSGA015834, BGIOSGA015835, BGIOSGA015836, BGIOSGA015838, BGIOSGA015839, BGIOSGA015840, BGIOSGA015843, BGIOSGA015848, BGIOSGA015849, BGIOSGA015852, BGIOSGA015858, BGIOSGA015860, BGIOSGA015861, BGIOSGA015862, BGIOSGA015863, BGIOSGA015865, BGIOSGA015868, BGIOSGA015871, BGIOSGA015873, BGIOSGA015876, BGIOSGA015877, BGIOSGA015878, BGIOSGA015880,
BGIOSGA015883, BGIOSGA015886, BGIOSGA015892, BGIOSGA015897, BGIOSGA015899, BGIOSGA015903, BGIOSGA015907, BGIOSGA015914, BGIOSGA015915, BGIOSGA015916, BGIOSGA015921, BGIOSGA015922, BGIOSGA015925, BGIOSGA015926, BGIOSGA015929, BGIOSGA015932, BGIOSGA015934, BGIOSGA015943, BGIOSGA015944, BGIOSGA015950, BGIOSGA015953, BGIOSGA015954, BGIOSGA015958, BGIOSGA015963, BGIOSGA015968,
BGIOSGA015973, BGIOSGA015975, BGIOSGA015976, BGIOSGA015977, BGIOSGA015978, BGIOSGA015979, BGIOSGA015983, BGIOSGA015984, BGIOSGA015995, BGIOSGA015996, BGIOSGA016005, BGIOSGA016010, BGIOSGA016015, BGIOSGA016019, BGIOSGA016020, BGIOSGA016021, BGIOSGA016029, BGIOSGA016031, BGIOSGA016033, BGIOSGA016039, BGIOSGA016041, BGIOSGA016043, BGIOSGA016046, BGIOSGA016047, BGIOSGA016052,
BGIOSGA016055, BGIOSGA016059, BGIOSGA016061, BGIOSGA016062, BGIOSGA016064, BGIOSGA016071, BGIOSGA016072, BGIOSGA016073, BGIOSGA016097, BGIOSGA016098, BGIOSGA016100, BGIOSGA016104, BGIOSGA016105, BGIOSGA016106, BGIOSGA016108, BGIOSGA016111, BGIOSGA016118, BGIOSGA016121, BGIOSGA016123, BGIOSGA016124, BGIOSGA016134, BGIOSGA016140, BGIOSGA016159, BGIOSGA016160, BGIOSGA016164,
BGIOSGA016165, BGIOSGA016170, BGIOSGA016173, BGIOSGA016177, BGIOSGA016187, BGIOSGA016188, BGIOSGA016189, BGIOSGA016194, BGIOSGA016197, BGIOSGA016210, BGIOSGA016212, BGIOSGA016218, BGIOSGA016221, BGIOSGA016223, BGIOSGA016225, BGIOSGA016226, BGIOSGA016230, BGIOSGA016231, BGIOSGA016235, BGIOSGA016238, BGIOSGA016239, BGIOSGA016240, BGIOSGA016244, BGIOSGA016245, BGIOSGA016249,
BGIOSGA016252, BGIOSGA016254, BGIOSGA016255, BGIOSGA016257, BGIOSGA016260, BGIOSGA016262, BGIOSGA016263, BGIOSGA016264, BGIOSGA016267, BGIOSGA016268, BGIOSGA016270, BGIOSGA016272, BGIOSGA016274, BGIOSGA016275, BGIOSGA016280, BGIOSGA016281, BGIOSGA016282, BGIOSGA016283, BGIOSGA016284, BGIOSGA016285, BGIOSGA016288, BGIOSGA016289, BGIOSGA016294, BGIOSGA016297, BGIOSGA016311,
BGIOSGA016312, BGIOSGA016313, BGIOSGA016314, BGIOSGA016315, BGIOSGA016316, BGIOSGA016319, BGIOSGA016322, BGIOSGA016323, BGIOSGA016328, BGIOSGA016329, BGIOSGA016334, BGIOSGA016335, BGIOSGA016337, BGIOSGA016339, BGIOSGA016340, BGIOSGA016341, BGIOSGA016344, BGIOSGA016345, BGIOSGA016349, BGIOSGA016362, BGIOSGA016364, BGIOSGA016365, BGIOSGA016366, BGIOSGA016374, BGIOSGA016375

Regulon: BGIOSGA007250 targets
